# Neurodevelopmental Disorder with Seizures, Microcephaly, and Brain Abnormalities

Organism: Mus musculus
Source: Rat Genome Database disease ontology annotations
Evidence codes: ISO sequence orthology

An autosomal recessive disorder characterized by a core phenotype of moderate to profound developmental delay, progressive microcephaly, epilepsy, and periventricular calcifications. Caused by homozygous or compound heterozygous mutation in the PPFIBP1 gene on chromosome 12p11.

Genes annotated directly (1):
- Ppfibp1 (PTPRF interacting protein, binding protein 1 (liprin beta 1)): ISO from OMIM; ISO from ClinVar PMID:25741868

Identifier: DOID:9006383
Synonyms: NEDSMBA
Parent terms: is a microcephaly; is a calcinosis; is a epilepsy; is a Neurodevelopmental Disorders
